L-lysine degradation via saccharopine pathway in Ktedonospora formicarum

Class: Amino-acid degradation. Proteins placed by automatic annotation (unreviewed entries).

Sub-pathway: glutaryl-CoA from L-lysine
Step 6 of 6: dihydrolipoyllysine-residue succinyltransferase (EC 2.3.1.61). Genes: KSX_06970 (A0A8J3I0B8)
  N(6)-[(R)-dihydrolipoyl]-L-lysyl-[protein] + succinyl-CoA = N(6)-[(R)-S(8)-succinyldihydrolipoyl]-L-lysyl-[protein] + CoA [RHEA:15213]
